Pathway: Butanoate metabolism - Anopheles albimanus
KEGG pathway aali00650
Organism: Anopheles albimanus (Eukaryotes > Animals > Insects > Diptera)
Projected from a reference pathway through KEGG orthologs, so not all of it need apply to this organism.
Class: Metabolism > Carbohydrate metabolism

[GABA (gamma-Aminobutyrate) shunt (module M00027, complete in this genome)]
(1) L-Glutamate => 4-Aminobutanoate. L-Glutamate <=> 4-Aminobutanoate + CO2 (R00261, EC 4.1.1.15). Catalysed by glutamate decarboxylase: Gad1 (118462857).
(2) 4-Aminobutanoate <=> Succinate semialdehyde. 4-Aminobutanoate + 2-Oxoglutarate <=> Succinate semialdehyde + L-Glutamate (R01648, EC 2.6.1.19). Catalysed by 4-aminobutyrate aminotransferase / (S)-3-amino-2-methylpropionate transaminase: Gabat (118464833).
(3) Succinate semialdehyde => Succinate. Succinate semialdehyde + NAD+ + H2O <=> Succinate + NADH + H+ (R00713, EC 1.2.1.24). Catalysed by succinate-semialdehyde dehydrogenase: Ssadh (118461637).

[Ketone body biosynthesis, acetyl-CoA => acetoacetate/3-hydroxybutyrate/acetone (module M00088, partly present)]
(1) Acetyl-CoA <=> Acetoacetyl-CoA. 2 Acetyl-CoA <=> CoA + Acetoacetyl-CoA (R00238, EC 2.3.1.9). Catalysed by acetyl-CoA C-acetyltransferase: Acat1 (118465561), Acat2 (118461716).
(2) Acetoacetyl-CoA + Acetyl-CoA => (S)-3-Hydroxy-3-methylglutaryl-CoA. (S)-3-Hydroxy-3-methylglutaryl-CoA + CoA <=> Acetyl-CoA + H2O + Acetoacetyl-CoA (R01978, EC 2.3.3.10). Catalysed by hydroxymethylglutaryl-CoA synthase: 118466449.
(3) (S)-3-Hydroxy-3-methylglutaryl-CoA => Acetoacetate + Acetyl-CoA. (S)-3-Hydroxy-3-methylglutaryl-CoA <=> Acetyl-CoA + Acetoacetate (R01360, EC 4.1.3.4). Catalysed by hydroxymethylglutaryl-CoA lyase: 118457669.
(4) Acetoacetate <=> (R)-3-Hydroxybutanoate. (R)-3-Hydroxybutanoate + NAD+ <=> Acetoacetate + NADH + H+ (R01361, EC 1.1.1.30). Catalysed by 3-hydroxybutyrate dehydrogenase: sro (118463733), 118457591.
(5) From the product of step 3: Acetoacetate => Acetone. Reaction R01366. No gene is listed for this step.

[Further reactions]
  Acetoacetate <=> Acetoacetyl-CoA. Succinyl-CoA + Acetoacetate <=> Succinate + Acetoacetyl-CoA (R00410, EC 2.8.3.5). Catalysed by 3-oxoacid CoA-transferase: SCOT (118465338).
  Butanoyl-CoA => Crotonoyl-CoA. Butanoyl-CoA + FAD <=> FADH2 + Crotonoyl-CoA (R01175, EC 1.3.8.1). Catalysed by butyryl-CoA dehydrogenase: Arc42 (118457534), 118460611.
  Crotonoyl-CoA <=> (S)-3-Hydroxybutanoyl-CoA. (S)-3-Hydroxybutanoyl-CoA <=> Crotonoyl-CoA + H2O (R03026, EC 4.2.1.17). Catalysed by enoyl-CoA hydratase: Echs1 (118466744); enoyl-CoA hydratase / long-chain 3-hydroxyacyl-CoA dehydrogenase: Mtpalpha (118456776).
  2-Oxoglutarate => 2-Hydroxyglutarate. 2-Hydroxyglutarate + FAD <=> 2-Oxoglutarate + FADH2 (R03534, EC 1.1.99.2). Catalysed by 2-hydroxyglutarate dehydrogenase: L2HGDH (118460518).

[Modules complete in this genome]
  GABA (gamma-Aminobutyrate) shunt (M00027)
